CMP-3-deoxy-D-manno-octulosonate biosynthesis in Acidovorax kalamii

Class: Nucleotide-sugar biosynthesis. Proteins placed by automatic annotation (unreviewed entries).

Sub-pathway: CMP-3-deoxy-D-manno-octulosonate from 3-deoxy-D-manno-octulosonate and CTP
Step 1 of 1: 3-deoxy-manno-octulosonate cytidylyltransferase (EC 2.7.7.38). Genes: kdsB (CBY09_18935, A0A235EJ41)
  3-deoxy-alpha-D-manno-oct-2-ulosonate + CTP = CMP-3-deoxy-beta-D-manno-octulosonate + diphosphate [RHEA:23448]
